Tetrahydrofolate biosynthesis in Periophthalmus magnuspinnatus

Class: Cofactor biosynthesis. Proteins placed by automatic annotation (unreviewed entries).

Sub-pathway: 5,6,7,8-tetrahydrofolate from 7,8-dihydrofolate
Step 1 of 1: dihydrofolate reductase (EC 1.5.1.3). Genes: ENSPMGG00000022126.1 (A0A3B4BF18)
  (6S)-5,6,7,8-tetrahydrofolate + NADP(+) = 7,8-dihydrofolate + NADPH + H(+) [RHEA:15009]
